L-tryptophan biosynthesis in Shimia thalassica

Class: Amino-acid biosynthesis. Proteins placed by automatic annotation (unreviewed entries).

Sub-pathway: L-tryptophan from chorismate
Step 1 of 5: anthranilate synthase (EC 4.1.3.27). Genes: trpE (PH7735_01927, A0A0P1I7Z9)
  chorismate + L-glutamine = anthranilate + pyruvate + L-glutamate + H(+) [RHEA:21732]
Step 2 of 5: anthranilate phosphoribosyltransferase (EC 2.4.2.18). Genes: trpD (PH7735_01930, A0A0N7M986)
  N-(5-phospho-beta-D-ribosyl)anthranilate + diphosphate = 5-phospho-alpha-D-ribose 1-diphosphate + anthranilate [RHEA:11768]
Step 3 of 5: phosphoribosylanthranilate isomerase (EC 5.3.1.24). Genes: trpF (PH7735_00777, A0A0N7M8G8)
  N-(5-phospho-beta-D-ribosyl)anthranilate = 1-(2-carboxyphenylamino)-1-deoxy-D-ribulose 5-phosphate [RHEA:21540]
Step 4 of 5: indole-3-glycerol-phosphate synthase (EC 4.1.1.48). Genes: trpC (PH7735_01932, A0A0P1I7Z3)
  1-(2-carboxyphenylamino)-1-deoxy-D-ribulose 5-phosphate + H(+) = (1S,2R)-1-C-(indol-3-yl)glycerol 3-phosphate + CO2 + H2O [RHEA:23476]
Step 5 of 5: tryptophan synthase (EC 4.2.1.20). Genes: trpB_1 (PH7735_00778, A0A0P1I312), trpA (PH7735_00788, A0A0P1I322), trpB_2 (PH7735_02390, A0A0P1IA73)
  (1S,2R)-1-C-(indol-3-yl)glycerol 3-phosphate + L-serine = D-glyceraldehyde 3-phosphate + L-tryptophan + H2O [RHEA:10532]
